Organism: Medicago truncatula
Source: MapMan bin assignment (PLAZA 5.0)

Genes assigned to this bin (3):
- Medtr1g059690
- Medtr7g105080
- Medtr3g092130

MapMan bin: Protein biosynthesis > ribosome biogenesis > large ribosomal subunit (LSU) > LSU proteome > component RPL40
Identifier: 17.1.2.1.43
Parent bin: Protein biosynthesis > ribosome biogenesis > large ribosomal subunit (LSU) > LSU proteome
